Lysine biosynthesis in Arcanobacterium haemolyticum DSM 20595

Genome GCF_000092365.1 (Actinomycetota); 3 of 12 orthologous groups present.

- DapA, 4-hydroxy-tetrahydrodipicolinate synthase (COG0329; EC 4.3.3.7): ARCH_RS04890 (WP_261974476.1, 306 aa)
  L-aspartate 4-semialdehyde + pyruvate = (2S,4S)-4-hydroxy-2,3,4,5-tetrahydrodipicolinate + H2O + H(+)
- ARO8, 2-aminoadipate aminotransferase (COG1167; EC 2.6.1.39): ARCH_RS09095 (WP_013170974.1, 452 aa)
  L-2-aminoadipate + 2-oxoglutarate = 2-oxoadipate + L-glutamate
- LysX, LysW-2-aminoadipate ligase (COG0189; EC 6.3.2.43): ARCH_RS02295 (WP_041640677.1, 309 aa)
  [amino-group carrier protein]-C-terminal-L-glutamate + L-2-aminoadipate + ATP = [amino-group carrier protein]-C-terminal-N-(1,4-dicarboxybutan-1-yl)-L-glutamine + ADP + phosphate + H(+)
Not found in this genome: MetL1 (COG0527), Asd (COG0136), DapB (COG0289), DapD (COG2171), AbgB (COG1473), DapF (COG0253), LysA (COG0019), Lys2b (COG3320), Saccharopine reductase (COG1748)
